One subsystem of AGORA2 Vibrio furnissii CIP 102972, a genome-scale metabolic model of Vibrio furnissii CIP 102972, version 2.01: 7 reactions and 17 genes.

reaction | equation | compartment | EC | gene rule | PMID
Aminobutyraldehyde Dehydrogenase | 4-Aminobutanal + Water + Nicotinamide adenine dinucleotide => 4-Aminobutanoate + 2 proton + Nicotinamide adenine dinucleotide - reduced | cytosol | 1.2.1.-, 1.2.1.19, 1.2.1.3 | (FIU11_RS09070 or VFA_RS11525 or FIU11_RS19945 or VFA_RS13555 or exaC) or (VFA_RS01480 or FIU11_RS13780 or asd or VFA_RS02990) | -
4-Aminobutyraldehyde:nad[c]+ oxidoreductase | 4-Aminobutanal + Water + Nicotinamide adenine dinucleotide phosphate <=> 4-Aminobutanoate + 2 proton + Nicotinamide adenine dinucleotide phosphate - reduced | cytosol | 1.2.1.3 | VFA_RS11525 or FIU11_RS09070 or VFA_RS13555 or FIU11_RS19945 or exaC | -
Aspartate 1-Decarboxylase | L-aspartate + proton => beta-alanine + Carbon dioxide | cytosol | 4.1.1.11, 4.1.1.15 | panP or speA | -
N-(D-1-carboxyethyl)-beta-alanine:NAD+ oxidoreductase(beta-alanine-forming) | beta-Alanopine + Water + Nicotinamide adenine dinucleotide <=> beta-alanine + proton + Nicotinamide adenine dinucleotide - reduced + Pyruvate | cytosol | - | VFA_RS00050 | -
N-Acetyl-beta-alanine amidohydrolase | Water + N-Acetyl-beta-alanine <=> Acetate + beta-alanine | cytosol | - | nagA or nagA or VFA_RS10115 or VFA_RS08890 | -
beta-Alanyl-CoA cmmonia-lyase | beta-Alanyl-CoA <=> proton + Ammonium + acryloyl-CoA(4-) | cytosol | - | argH or VFA_RS19405 | -
Beta-Aminopropion Aldehyde:NAD+ Oxidoreductase | beta-Aminopropion aldehyde + Water + Nicotinamide adenine dinucleotide => beta-alanine + 2 proton + Nicotinamide adenine dinucleotide - reduced | cytosol | - | FIU11_RS19945 or VFA_RS13555 or FIU11_RS09070 or VFA_RS11525 or exaC | -

Genes: FIU11_RS09070, VFA_RS11525, FIU11_RS19945, VFA_RS13555, exaC, VFA_RS01480, FIU11_RS13780, asd, VFA_RS02990, panP, speA, argH, VFA_RS19405, VFA_RS00050, nagA, VFA_RS10115, VFA_RS08890

Subsystem: Beta-alanine metabolism